Organism: Micromonas commoda
Source: MapMan bin assignment (PLAZA 5.0)

Chloroplast (25):
MCO01G192, MCO01G545, MCO02G003, MCO02G394, MCO03G029, MCO04G023, MCO04G465, MCO05G600, MCO07G596, MCO09G285, MCO09G790, MCO10G209, MCO11G221, MCO11G459, MCO11G479, MCO13G202, MCO13G455, MCO14G251, MCO14G401, MCO14G520, MCO14G543, MCO15G063, MCO16G329, MCO16G535, MCO16G620

Mitochondrion (20):
MCO01G149, MCO01G780, MCO01G796, MCO02G332, MCO05G723, MCO07G332, MCO07G618, MCO07G643, MCO09G012, MCO09G328, MCO09G623, MCO09G641, MCO09G860, MCO11G416, MCO12G250, MCO14G257, MCO15G133, MCO15G174, MCO15G325, MCO15G482

Endoplasmic reticulum (13):
MCO01G058, MCO01G268, MCO01G436, MCO02G138, MCO02G231, MCO03G443, MCO03G458, MCO06G177, MCO13G058, MCO13G152, MCO13G157, MCO14G148, MCO15G338

Peroxisome (11):
MCO13G283, MCO05G026, MCO13G338, MCO09G554, MCO15G241, MCO04G191, MCO16G131, MCO12G124, MCO09G718, MCO15G120, MCO03G543

Nucleus (27):
MCO09G525, MCO01G692, MCO13G155, MCO05G196, MCO12G345, MCO03G369, MCO16G117, MCO03G110, MCO04G255, MCO05G482, MCO15G526, MCO12G350, MCO01G259, MCO16G022, MCO01G299, MCO08G239, MCO06G140, MCO04G375, MCO02G354, MCO12G281, MCO09G240, MCO15G435, MCO04G210, MCO16G086, MCO07G475,
MCO02G049, MCO05G721

MapMan bin: Protein translocation
Identifier: 23
Child terms with annotated genes: Protein translocation > chloroplast (25); Protein translocation > mitochondrion (20); Protein translocation > endoplasmic reticulum (13); Protein translocation > peroxisome (11); Protein translocation > nucleus (27)
